Glycine cleavage in Neisseria gonorrhoeae FA 1090

Genome GCF_000006845.1 (Betaproteobacteria); 5 of 5 orthologous groups present.

- GcvP1, Glycine cleavage system protein P (pyridoxal-binding), N-terminal domain (COG0403; EC 1.4.4.2): NGO_RS06570 (WP_003705868.1, 950 aa)
- GcvP2, Glycine cleavage system protein P (pyridoxal-binding), C-terminal domain (COG1003; EC 1.4.4.2): NGO_RS06570 (WP_003705868.1, 950 aa)
- GcvT, Glycine cleavage system protein T (aminomethyltransferase) (COG0404; EC 2.1.2.10): NGO_RS07015 (WP_003693701.1, 366 aa)
- GcvH, Glycine cleavage system protein H (lipoate-binding) (COG0509): NGO_RS07005 (WP_003695621.1, 128 aa)
- Lpd, Dihydrolipoyl dehydrogenase (COG1249; EC 1.8.1.4): NGO_RS02845 (WP_003700029.1, 594 aa), NGO_RS04520 (WP_002217382.1, 477 aa), NGO_RS04565 (WP_003688389.1, 467 aa)
